Valine, leucine, and isoleucine metabolism in Pedobacter luteus DSM 22385
Subsystem of EMBL GEMs Pedobacter luteus DSM 22385, a genome-scale metabolic model of Pedobacter luteus DSM 22385. It holds 18 reactions and 14 genes.
The model file names no subsystems; reactions are grouped by the subsystem or pathway that their identifiers have in BiGG, VMH, KEGG or MetaCyc, so a group may be only a fragment of its pathway.

1. 3-hydroxyisobutyryl-CoA hydrolase, EC 3.1.2.4
   H2O + (S)-3-Hydroxyisobutyryl-CoA → CoA + H+ + 3-Hydroxy-2-methylpropanoate  (cytosol)

2. 3-hydroxyisobutyrate dehydrogenase, EC 1.1.1.35
   NAD+ + 3-Hydroxy-2-methylpropanoate → H+ + NADH + (S)-Methylmalonate semialdehyde  (cytosol)

3. 2-aceto-2-hydroxybutanoate synthase, EC 2.2.1.6
   2-Oxobutanoate + H+ + Pyruvate → (S)-2-Aceto-2-hydroxybutanoate + CO2  (cytosol)
   Genes: WP_079703876.1 and WP_079703877.1

4. Ketol-acid reductoisomerase (2-Acetolactate), EC 1.1.1.86
   (S)-2-Aceto-2-hydroxybutanoate + H+ + NADPH ⇌ (R)-2,3-Dihydroxy-3-methylpentanoate + NADP+  (cytosol)

5. Dihydroxy-acid dehydratase (2,3-dihydroxy-3-methylpentanoate), EC 4.2.1.9
   (R)-2,3-Dihydroxy-3-methylpentanoate → (S)-3-Methyl-2-oxopentanoate + H2O  (cytosol)
   Genes: WP_079703027.1 or WP_079703875.1

6. Isoleucine transaminase, EC 2.6.1.42
   2-Oxoglutarate + L-Isoleucine ⇌ (S)-3-Methyl-2-oxopentanoate + L-Glutamate  (cytosol)
   Genes: WP_079701909.1 or WP_079703279.1

7. Leucine transaminase, EC 2.6.1.67
   2-Oxoglutarate + L-Leucine ⇌ 4-Methyl-2-oxopentanoate + L-Glutamate  (cytosol)
   Genes: WP_079701909.1 or WP_079703279.1

8. L leucine dehydrogenase, EC 1.4.1.9
   H2O + L-Leucine + NAD+ ⇌ 4-Methyl-2-oxopentanoate + H+ + NADH + Ammonium  (cytosol)
   Genes: WP_079701609.1

9. Valine transaminase, EC 2.6.1.6
   2-Oxoglutarate + L-Valine ⇌ 3-Methyl-2-oxobutanoate + L-Glutamate  (cytosol)
   Genes: WP_079701909.1 or WP_079703279.1

10. 2-isopropylmalate synthase, EC 2.3.3.13
   3-Methyl-2-oxobutanoate + Acetyl-CoA + H2O → 3-Carboxy-3-hydroxy-4-methylpentanoate + CoA + H+  (cytosol)
   Genes: WP_079703880.1 or WP_079703883.1

11. 2-isopropylmalate hydratase, EC 4.2.1.33
   2-Isopropylmaleate + H2O ⇌ 3-Carboxy-3-hydroxy-4-methylpentanoate  (cytosol)
   Genes: WP_079703881.1 or (WP_079703881.1 and WP_079703882.1)

12. Valine dehydrogenase, EC 1.4.1.23, 1.4.1.9
   H2O + NAD+ + L-Valine ⇌ 3-Methyl-2-oxobutanoate + H+ + NADH + Ammonium  (cytosol)
   Genes: WP_079701609.1

13. Acetolactate synthase, EC 2.2.1.6
   H+ + 2 Pyruvate → (S)-2-Acetolactate + CO2  (cytosol)
   Genes: WP_079703876.1 and WP_079703877.1

14. Acyl CoA dehydrogenase  isobutyryl CoA, EC 1.3.99.2
   O2 + 2 Isobutyryl-CoA → 2 H2O + 2 2-Methylprop-2-enoyl-CoA  (cytosol)
   Genes: WP_079702251.1 or WP_079703483.1

15. Dihydroxy-acid dehydratase (2,3-dihydroxy-3-methylbutanoate), EC 4.2.1.9
   (R)-2,3-Dihydroxy-3-methylbutanoate → 3-Methyl-2-oxobutanoate + H2O  (cytosol)
   Genes: WP_079703027.1 or WP_079703875.1

16. 3-isopropylmalate dehydrogenase, EC 1.1.1.85
   3-Carboxy-2-hydroxy-4-methylpentanoate + NAD+ → 3-Carboxy-4-methyl-2-oxopentanoate + H+ + NADH  (cytosol)
   Genes: WP_079703884.1

17. 2-Oxo-4-methyl-3-carboxypentanoate decarboxylation, EC 1.1.1.85
   3-Carboxy-4-methyl-2-oxopentanoate + H+ → 4-Methyl-2-oxopentanoate + CO2  (cytosol)
   Genes: none (spontaneous)

18. 3-isopropylmalate dehydratase, EC 4.2.1.33
   3-Carboxy-2-hydroxy-4-methylpentanoate ⇌ 2-Isopropylmaleate + H2O  (cytosol)
   Genes: WP_079703881.1 or (WP_079703881.1 and WP_079703882.1)